Peptidoglycan biosynthesis in Pontibacter actiniarum

Class: Cell wall biogenesis. Proteins placed by automatic annotation (unreviewed entries).

Member: D-alanine--D-alanine ligase (EC 6.3.2.4). Genes: ddl (CA264_11905, A0A1X9YT60)
  2 D-alanine + ATP = D-alanyl-D-alanine + ADP + phosphate + H(+) [RHEA:11224]
Member: UDP-N-acetylmuramate dehydrogenase (EC 1.3.1.98). Genes: murB (CA264_07845, A0A1X9YR64)
  UDP-N-acetyl-alpha-D-muramate + NADP(+) = UDP-N-acetyl-3-O-(1-carboxyvinyl)-alpha-D-glucosamine + NADPH + H(+) [RHEA:12248]
Member: glutamate racemase (EC 5.1.1.3). Genes: murI (CA264_01685, A0A1X9YN11)
  L-glutamate = D-glutamate [RHEA:12813]
Member: UDP-N-acetylmuramoyl-L-alanine--D-glutamate ligase (EC 6.3.2.9). Genes: murD (CA264_10840, A0A1X9YSQ6)
  UDP-N-acetyl-alpha-D-muramoyl-L-alanine + D-glutamate + ATP = UDP-N-acetyl-alpha-D-muramoyl-L-alanyl-D-glutamate + ADP + phosphate + H(+) [RHEA:16429]
Member: UDP-N-acetylglucosamine 1-carboxyvinyltransferase (EC 2.5.1.7). Genes: murA (CA264_07805, A0A1X9YR50)
  phosphoenolpyruvate + UDP-N-acetyl-alpha-D-glucosamine = UDP-N-acetyl-3-O-(1-carboxyvinyl)-alpha-D-glucosamine + phosphate [RHEA:18681]
Member: UDP-N-acetylmuramate--L-alanine ligase (EC 6.3.2.8). Genes: murC (CA264_10825, A0A1X9YSM0)
  UDP-N-acetyl-alpha-D-muramate + L-alanine + ATP = UDP-N-acetyl-alpha-D-muramoyl-L-alanine + ADP + phosphate + H(+) [RHEA:23372]
Member: UDP-N-acetylmuramoyl-L-alanyl-D-glutamate--2,6-diaminopimelate ligase (EC 6.3.2.13). Genes: murE (CA264_10850, A0A1X9YSU4)
  UDP-N-acetyl-alpha-D-muramoyl-L-alanyl-D-glutamate + meso-2,6-diaminopimelate + ATP = UDP-N-acetyl-alpha-D-muramoyl-L-alanyl-gamma-D-glutamyl-meso-2,6-diaminopimelate + ADP + phosphate + H(+) [RHEA:23676]
Member: peptidoglycan glycosyltransferase (EC 2.4.99.28). Genes: mtgA (CA264_06525, A0A1X9YQK1)
  [GlcNAc-(1->4)-Mur2Ac(oyl-L-Ala-gamma-D-Glu-L-Lys-D-Ala-D-Ala)](n)-di-trans,octa-cis-undecaprenyl diphosphate + beta-D-GlcNAc-(1->4)-Mur2Ac(oyl-L-Ala-gamma-D-Glu-L-Lys-D-Ala-D-Ala)-di-trans,octa-cis-undecaprenyl diphosphate = [GlcNAc-(1->4)-Mur2Ac(oyl-L-Ala-gamma-D-Glu-L-Lys-D-Ala-D-Ala)](n+1)-di-trans,octa-cis-undecaprenyl diphosphate + di-trans,octa-cis-undecaprenyl diphosphate + H(+) [RHEA:23708]
Member: UDP-N-acetylmuramoyl-tripeptide--D-alanyl-D-alanine ligase (EC 6.3.2.10). Genes: murF (CA264_15700, A0A1X9YV41)
  D-alanyl-D-alanine + UDP-N-acetyl-alpha-D-muramoyl-L-alanyl-gamma-D-glutamyl-meso-2,6-diaminopimelate + ATP = UDP-N-acetyl-alpha-D-muramoyl-L-alanyl-gamma-D-glutamyl-meso-2,6-diaminopimeloyl-D-alanyl-D-alanine + ADP + phosphate + H(+) [RHEA:28374]
Member: phospho-N-acetylmuramoyl-pentapeptide-transferase (EC 2.7.8.13). Genes: mraY (CA264_10845, A0A1X9YSP8)
  UDP-N-acetyl-alpha-D-muramoyl-L-alanyl-gamma-D-glutamyl-meso-2,6-diaminopimeloyl-D-alanyl-D-alanine + di-trans,octa-cis-undecaprenyl phosphate = di-trans,octa-cis-undecaprenyl diphospho-N-acetyl-alpha-D-muramoyl-L-alanyl-D-glutamyl-meso-2,6-diaminopimeloyl-D-alanyl-D-alanine + UMP [RHEA:28386]
Member: undecaprenyldiphospho-muramoylpentapeptide beta-N-acetylglucosaminyltransferase (EC 2.4.1.227). Genes: murG (CA264_10830, A0A1X9YSK8)
  di-trans,octa-cis-undecaprenyl diphospho-N-acetyl-alpha-D-muramoyl-L-alanyl-D-glutamyl-meso-2,6-diaminopimeloyl-D-alanyl-D-alanine + UDP-N-acetyl-alpha-D-glucosamine = di-trans,octa-cis-undecaprenyl diphospho-[N-acetyl-alpha-D-glucosaminyl-(1->4)]-N-acetyl-alpha-D-muramoyl-L-alanyl-D-glutamyl-meso-2,6-diaminopimeloyl-D-alanyl-D-alanine + UDP + H(+) [RHEA:31227]
Other members. Genes: CA264_05805 (A0A1X9YQ48)
